RNA biosynthesis > transcriptional regulation > transcription factor (NAC)
Utricularia gibba, MapMan bin assignment (PLAZA 5.0)

Identifier: 15.5.17
Parent bin: RNA biosynthesis > transcriptional regulation

Genes assigned to this bin (74):
unitig_0.g158, unitig_0.g1794, unitig_0.g2042, unitig_0.g2438, unitig_0.g2503, unitig_0.g2616, unitig_0.g2703, unitig_0.g2704, unitig_0.g976, unitig_21.g20591, unitig_21.g20899, unitig_21.g20936, unitig_22.g5130, unitig_22.g5131, unitig_22.g5453, unitig_22.g5492, unitig_22.g5565, unitig_22.g5731, unitig_22.g6101, unitig_22.g6391, unitig_22.g6508, unitig_22.g6905, unitig_26.g10054, unitig_26.g10073, unitig_26.g10074,
unitig_26.g10085, unitig_26.g10183, unitig_26.g8810, unitig_32.g10949, unitig_32.g11087, unitig_32.g11776, unitig_32.g11781, unitig_37.g11997, unitig_37.g12322, unitig_37.g12324, unitig_37.g12497, unitig_52.g17701, unitig_578.g16215, unitig_578.g16525, unitig_61.g26463, unitig_699.g19078, unitig_699.g19219, unitig_699.g19836, unitig_699.g19966, unitig_736.g22235, unitig_736.g22246, unitig_744.g24041, unitig_744.g24052, unitig_746.g26826, unitig_747.g21283,
unitig_747.g21569, unitig_747.g21577, unitig_747.g21841, unitig_748.g7182, unitig_748.g7635, unitig_748.g7830, unitig_748.g8523, unitig_748.g8613, unitig_748.g8626, unitig_748.g8692, unitig_749.g13318, unitig_749.g13521, unitig_750.g28453, unitig_8.g3040, unitig_8.g3126, unitig_8.g3579, unitig_8.g4828, unitig_85.g27406, unitig_85.g27407, unitig_88.g27665, unitig_899.g14453, unitig_899.g14700, unitig_899.g14709, unitig_899.g15150
